Organism: Longibacter salinarum. Proteins placed by automatic annotation (unreviewed entries).

Member: glycerol-3-phosphate dehydrogenase [NAD(P)(+)] (EC 1.1.1.94); glycerol-3-phosphate dehydrogenase (NAD(+)) (EC 1.1.1.8). Genes: gpsA (CRI94_01780, A0A2A8D2K9)
  sn-glycerol 3-phosphate + NAD(+) = dihydroxyacetone phosphate + NADH + H(+) [RHEA:11092]
  sn-glycerol 3-phosphate + NADP(+) = dihydroxyacetone phosphate + NADPH + H(+) [RHEA:11096]

Pathway: glycerophospholipid metabolism (membrane lipid metabolism) in Longibacter salinarum.
